Peptidoglycan biosynthesis in Streptococcus pneumoniae

Class: Cell wall biogenesis. Proteins placed by automatic annotation (unreviewed entries).

Member: tetrahydrofolate synthase (EC 6.3.2.17). Genes: sulB (SAMEA104154639_01259, Q54614)
  (6S)-5,6,7,8-tetrahydrofolyl-(gamma-L-Glu)(n) + L-glutamate + ATP = (6S)-5,6,7,8-tetrahydrofolyl-(gamma-L-Glu)(n+1) + ADP + phosphate + H(+) [RHEA:10580]
Member: D-alanine--D-alanine ligase (EC 6.3.2.4). Genes: ddl (GM536_04855, Q9R335), ddl (GM545_04600, Q9R372), ddl (Q9RCP7), ddl (ERS021383_00253, Q9RCQ4)
  2 D-alanine + ATP = D-alanyl-D-alanine + ADP + phosphate + H(+) [RHEA:11224]
Member: UDP-N-acetylmuramoyl-L-alanine--D-glutamate ligase (EC 6.3.2.9). Genes: murD (SAMEA3354366_00241, Q9ZHB0)
  UDP-N-acetyl-alpha-D-muramoyl-L-alanine + D-glutamate + ATP = UDP-N-acetyl-alpha-D-muramoyl-L-alanyl-D-glutamate + ADP + phosphate + H(+) [RHEA:16429]
Member: phospho-N-acetylmuramoyl-pentapeptide-transferase (EC 2.7.8.13). Genes: mraY (H8ZYG8)
  UDP-N-acetyl-alpha-D-muramoyl-L-alanyl-gamma-D-glutamyl-L-lysyl-D-alanyl-D-alanine + di-trans,octa-cis-undecaprenyl phosphate = Mur2Ac(oyl-L-Ala-gamma-D-Glu-L-Lys-D-Ala-D-Ala)-di-trans,octa-cis-undecaprenyl diphosphate + UMP [RHEA:21920]
Member: UDP-N-acetylmuramoyl-tripeptide--D-alanyl-D-alanine ligase (EC 6.3.2.10). Genes: murF (Q9ZHC3)
  D-alanyl-D-alanine + UDP-N-acetyl-alpha-D-muramoyl-L-alanyl-gamma-D-glutamyl-meso-2,6-diaminopimelate + ATP = UDP-N-acetyl-alpha-D-muramoyl-L-alanyl-gamma-D-glutamyl-meso-2,6-diaminopimeloyl-D-alanyl-D-alanine + ADP + phosphate + H(+) [RHEA:28374]
  UDP-N-acetyl-alpha-D-muramoyl-L-alanyl-gamma-D-glutamyl-L-lysine + D-alanyl-D-alanine + ATP = UDP-N-acetyl-alpha-D-muramoyl-L-alanyl-gamma-D-glutamyl-L-lysyl-D-alanyl-D-alanine + ADP + phosphate + H(+) [RHEA:16085]
Other members. Genes: dacA (P72518), pbp3 (AZJ70_09550, Q75Y35), pbp3 (ERS020485_01632, Q75Y37), pbp3 (A5N45_06910, Q75Y43)
